Phytohormone action > abscisic acid > biosynthesis > abscisic aldehyde oxidase
Pisum sativum, MapMan bin assignment (PLAZA 5.0)

Identifier: 11.1.1.7
Parent bin: Phytohormone action > abscisic acid > biosynthesis

Genes assigned to this bin (4):
Psat0s2541g0080, Psat0s2541g0120, Psat2g023520, Psat2g023560
